2-deoxy-D-ribose 1-phosphate degradation in Rhodopirellula maiorica SM1

Class: Carbohydrate degradation. Proteins placed by automatic annotation (unreviewed entries).

Sub-pathway: D-glyceraldehyde 3-phosphate and acetaldehyde from 2-deoxy-alpha-D-ribose 1-phosphate
Step 2 of 2: deoxyribose-phosphate aldolase (EC 4.1.2.4). Genes: deoC (RMSM_02986, M5RXD6)
  2-deoxy-D-ribose 5-phosphate = D-glyceraldehyde 3-phosphate + acetaldehyde [RHEA:12821]
